Protein lipoylation via endogenous pathway in Limisphaera ngatamarikiensis

Class: Protein modification. Proteins placed by automatic annotation (unreviewed entries).

Sub-pathway: protein N(6)-(lipoyl)lysine from octanoyl-[acyl-carrier-protein]
Step 2 of 2: lipoyl synthase (EC 2.8.1.8). Genes: lipA (G4L39_07165, A0A6M1RHR3)
  [[Fe-S] cluster scaffold protein carrying a second [4Fe-4S](2+) cluster] + N(6)-octanoyl-L-lysyl-[protein] + 2 oxidized [2Fe-2S]-[ferredoxin] + 2 S-adenosyl-L-methionine + 4 H(+) = [[Fe-S] cluster scaffold protein] + N(6)-[(R)-dihydrolipoyl]-L-lysyl-[protein] + 4 Fe(3+) + 2 hydrogen sulfide + 2 5'-deoxyadenosine + 2 L-methionine + 2 reduced [2Fe-2S]-[ferredoxin] [RHEA:16585]
